ecModel (Yeast-Species-GEMs, ec_Tetrapisispora_blattae_GEM): Thiamine metabolism
Organism: Henningerozyma blattae
16 reactions and 12 genes.

reaction | equation | compartment | EC | gene rule | PMID
r_0116: acid phosphatase (secreted) | FMN + H2O → phosphate + riboflavin | extracellular | 3.1.3.2 | PHO11 [YAR071W] or PHO3 [YBR092C] or PHO12 [YHR215W] | -
r_0556: hydroxyethylthiazole kinase | 5-(2-hydroxyethyl)-4-methylthiazole + ATP → 4-methyl-5-(2-phosphonooxyethyl)thiazole + ADP + H+ | cytoplasm | 2.5.1.3, 2.7.1.50 | THI6 [I2GWA2_TETBL] | -
r_1036: thiamine-phosphate diphosphorylase | 4-amino-2-methyl-5-diphosphomethylpyrimidine + 4-methyl-5-(2-phosphonooxyethyl)thiazole + H+ → diphosphate + TMP | cytoplasm | 2.5.1.3, 2.7.1.50 | THI6 [I2GWA2_TETBL] | -
r_0561: hydroxymethylpyrimidine kinase (ATP) | 4-amino-5-hydroxymethyl-2-methylpyrimidine + ATP → 4-amino-2-methyl-5-phosphomethylpyrimidine + ADP + H+ | cytoplasm | 2.7.1.49, 2.7.4.7 | THI20 [YOL055C] or THI21 [YPL258C] or THI22 [I2GYQ3_TETBL] | -
r_0903: phosphomethylpyrimidine kinase | 4-amino-2-methyl-5-phosphomethylpyrimidine + ATP → 4-amino-2-methyl-5-diphosphomethylpyrimidine + ADP | cytoplasm | 2.7.1.49, 2.7.4.7 | THI20 [YOL055C] or THI21 [YPL258C] or THI22 [I2GYQ3_TETBL] | -
r_1032: thiamin diphosphatase | 2 H2O + TDP → H+ + 2 phosphate + thiamine | extracellular | 3.1.3.2 | PHO3 [YBR092C] | -
r_1033: thiamin phosphatase | H2O + TMP → phosphate + thiamine | extracellular | 3.1.3.2 | PHO3 [YBR092C] | -
arm_r_0148: adenylate kinase (arm) | AMP + ATP → pmet_r_0148 | cytoplasm | - | FAP7 [I2H411_TETBL] or ADK1 [I2H967_TETBL] | -
r_0148No1: adenylate kinase (No1) | pmet_r_0148 + 5.5556e-06 prot_I2H411 → 2 ADP | cytoplasm | - | FAP7 [I2H411_TETBL] | -
r_0148No2: adenylate kinase (No2) | pmet_r_0148 + 5.5556e-06 prot_I2H967 → 2 ADP | cytoplasm | - | ADK1 [I2H967_TETBL] | -
r_0149No1: adenylate kinase (No1) | AMP [mitochondrion] + ATP [mitochondrion] + 2.3742e-06 prot_I2H6B7 [cytoplasm] → 2 ADP [mitochondrion] | several | - | ADK2 [I2H6B7_TETBL] | -
r_0150No1: adenylate kinase (GTP) (No1) | AMP [mitochondrion] + GTP [mitochondrion] + 2.3742e-06 prot_I2H6B7 [cytoplasm] → ADP [mitochondrion] + GDP [mitochondrion] | several | - | ADK2 [I2H6B7_TETBL] | -
r_0188No1: alkaline phosphatase (dihydroneopterin) (No1) | 7,8-dihydroneopterin 3'-triphosphate + 3 H2O + 1.2346e-07 prot_I2H8B4 → 7,8-dihydroneopterin + 2 H+ + 3 phosphate | cytoplasm | - | PHO8 [I2H8B4_TETBL] | -
r_1034No1: thiamine diphosphokinase (No1) | ATP + thiamine + 0.0040258 prot_I2H2U7 → AMP + H+ + TDP | cytoplasm | - | THI80 [I2H2U7_TETBL] | -
r_1035No1: thiamine-diphosphate kinase (No1) | ATP + TDP + 0.0040258 prot_I2H2U7 → ADP + thiamine(1+) triphosphate(4-) | cytoplasm | - | THI80 [I2H2U7_TETBL] | -
r_0150_REVNo1: adenylate kinase (GTP) (reversible) (No1) | ADP [mitochondrion] + GDP [mitochondrion] + 2.3742e-06 prot_I2H6B7 [cytoplasm] → AMP [mitochondrion] + GTP [mitochondrion] | several | - | ADK2 [I2H6B7_TETBL] | -